MapMan bin: Redox homeostasis > thiol-based redox regulation > thioredoxin activities > nucleoredoxin
Species: Tripterygium wilfordii
Database: MapMan bin assignment (PLAZA 5.0)
Identifier: 10.4.3.8
Parent bin: Redox homeostasis > thiol-based redox regulation > thioredoxin activities

Genes assigned to this bin (4):
TWI18G0035 TWI34G1205 TWI56G0612 TWI75G0209
